Clusters of the STRING functional association network
Organism: Elizabethkingia meningoseptica

Mixed, incl. Amidase activity, and Pyridoxal-phosphate dependent enzyme: AQX14173.1, AQX11232.1, AQX11233.1, AQX11234.1, AQX11235.1
Proton channel activity: atpG, atpA, atpH, atpF, atpE, atpB, atpD, AQX13082.1
Mixed, incl. Antitoxin ParD, and Toxin-antitoxin system, toxin component ParE1/4: AQX13131.1, AQX13132.1, AQX13133.1, AQX13134.1, AQX13135.1
Mixed, incl. Virulence factor BrkB, and Single-stranded RNA binding: AQX11222.1, AQX11223.1, AQX11382.1, AQX14318.1, rlmH
Mixed, incl. Ubiquinone and other terpenoid-quinone biosynthesis, and Lipocalin-like domain: AQX11316.1, menD, AQX12595.1, AQX12596.1, AQX12648.1, AQX13063.1, menB, menA, AQX13066.1, AQX13067.1, AQX13068.1, AQX13069.1, AQX13072.1
Ubiquinone and other terpenoid-quinone biosynthesis: AQX11316.1, menD, AQX12595.1, AQX12596.1, AQX12648.1, menB, menA
Mixed, incl. Lipocalin-like domain, and Lactone catabolic process: AQX13063.1, AQX13066.1, AQX13067.1, AQX13068.1, AQX13069.1, AQX13072.1
Mostly uncharacterized, incl. NlpC/P60 family, and SnoaL-like domain: AQX11544.1, AQX11545.1, AQX11546.1, tilS, AQX11548.1, AQX11549.1, AQX11550.1, AQX12188.1, AQX14235.1, AQX12189.1, AQX12194.1
Mixed, incl. NlpC/P60 family, and SnoaL-like domain: AQX11544.1, AQX11545.1, tilS, AQX11548.1, AQX11549.1, AQX11550.1
Mostly uncharacterized, incl. Glycosyl compound biosynthetic process, and Enzyme binding: AQX11252.1, AQX11254.1, AQX11370.1, AQX11516.1, AQX11534.1, tgt, AQX11647.1, AQX11648.1, AQX11649.1, AQX11651.1, AQX11652.1, AQX14199.1, queE, AQX11986.1, AQX11987.1, AQX11988.1, AQX11989.1, bshC, AQX12272.1, AQX12982.1, AQX12983.1, AQX12984.1, AQX12985.1, AQX12986.1, AQX12987.1, AQX12988.1, AQX12989.1, queA, AQX13264.1, AQX13290.1, AQX13291.1, AQX13292.1, AQX13522.1, AQX13523.1, AQX13524.1, AQX13526.1, AQX13527.1, AQX13528.1, AQX13529.1, AQX13577.1, AQX13579.1, AQX13582.1, AQX13583.1, def-2, AQX13585.1, AQX13586.1, AQX13587.1, AQX13589.1, AQX13812.1, AQX13813.1, queG, AQX13994.1, AQX14056.1
Mostly uncharacterized, incl. Glycosyl compound biosynthetic process, and Mannosylation: AQX11252.1, AQX11254.1, AQX11370.1, AQX11516.1, AQX11534.1, tgt, AQX11647.1, AQX11648.1, AQX11649.1, AQX11651.1, AQX11652.1, AQX14199.1, queE, AQX11986.1, AQX11987.1, AQX11988.1, AQX11989.1, bshC, AQX12272.1, queA, AQX13264.1, AQX13522.1, AQX13523.1, AQX13524.1, AQX13526.1, AQX13527.1, AQX13528.1, AQX13529.1, AQX13577.1, AQX13579.1, AQX13582.1, AQX13583.1, def-2, AQX13585.1, AQX13586.1, AQX13587.1, AQX13589.1, queG, AQX13994.1, AQX14056.1
Mixed, incl. Glycosyl compound biosynthetic process, and Mannosylation: AQX11252.1, AQX11254.1, AQX11370.1, AQX11516.1, AQX11534.1, tgt, AQX11647.1, AQX11648.1, AQX11649.1, AQX11651.1, AQX11652.1, AQX14199.1, queE, AQX11986.1, AQX11987.1, AQX11988.1, AQX11989.1, bshC, AQX12272.1, queA, AQX13264.1, AQX13577.1, AQX13579.1, AQX13582.1, AQX13583.1, def-2, AQX13585.1, AQX13586.1, AQX13587.1, AQX13589.1, queG, AQX13994.1, AQX14056.1
Mixed, incl. Glycosyl compound biosynthetic process, and Mannosylation: AQX11252.1, AQX11254.1, AQX11516.1, AQX11534.1, tgt, AQX11647.1, AQX11648.1, AQX11649.1, AQX11651.1, AQX11652.1, AQX14199.1, queE, AQX11986.1, AQX11987.1, AQX11988.1, AQX11989.1, bshC, AQX12272.1, queA, AQX13264.1, queG, AQX13994.1
Mixed, incl. Cysteine-rich domain, and Protein of unknown function DUF2480: AQX11254.1, AQX11516.1, AQX11986.1, AQX11987.1, AQX11988.1, AQX11989.1, AQX13264.1, AQX13994.1
Queuosine metabolic process, and Mannosylation: AQX11252.1, tgt, AQX11647.1, AQX11648.1, AQX11649.1, AQX11651.1, AQX11652.1, queE, queA, queG
Queuosine metabolic process: AQX11252.1, tgt, queE, queA, queG
Mixed, incl. Mannosylation, and Peptidase S9, serine active site: AQX11647.1, AQX11648.1, AQX11649.1, AQX11651.1, AQX11652.1
Mixed, incl. Gcn5-related N-acetyltransferase, and DinB superfamily: AQX13582.1, AQX13583.1, AQX13585.1, AQX13586.1, AQX13587.1
Mixed, incl. LysR, substrate-binding, and Aminotransferase class-III: AQX13522.1, AQX13523.1, AQX13524.1, AQX13526.1, AQX13527.1, AQX13528.1, AQX13529.1
Mostly uncharacterized, incl. Transmembrane secretion effector, and NAD(P)-binding Rossmann-like domain: AQX12982.1, AQX12983.1, AQX12984.1, AQX12985.1, AQX12986.1, AQX12987.1, AQX12988.1, AQX12989.1, AQX13290.1, AQX13291.1, AQX13292.1, AQX13812.1, AQX13813.1
Mixed, incl. Putative RNA methylase family UPF0020, and Ferric-uptake regulator: AQX12983.1, AQX12984.1, AQX12985.1, AQX12986.1, AQX12987.1
Translocation: AQX10895.1, yidC, secE, secA, secY, secF
Mixed, incl. Transmembrane secretion effector, and Phosphoribosyl-ATP pyrophosphohydrolase: AQX13290.1, AQX13291.1, AQX13292.1, AQX13812.1, AQX13813.1
Mixed, incl. Cytochrome c-like domain, and 4Fe-4S ferredoxin-type, iron-sulphur binding domain: AQX10885.1, AQX10886.1, AQX10993.1, AQX10994.1, AQX10995.1, AQX10996.1, AQX10997.1, AQX10998.1, AQX10999.1, AQX11000.1, AQX11001.1, AQX11002.1, AQX14194.1, AQX11656.1, AQX11657.1, AQX11658.1, AQX11659.1, AQX11660.1, AQX11661.1, AQX11662.1, AQX11991.1, AQX11992.1, AQX11993.1, AQX11994.1, AQX11995.1, AQX11996.1, AQX11997.1, AQX11998.1, AQX11999.1, AQX13321.1, AQX13475.1, AQX13749.1
Mixed, incl. Cytochrome c-like domain, and 4Fe-4S ferredoxin-type, iron-sulphur binding domain: AQX10885.1, AQX10886.1, AQX14194.1, AQX11656.1, AQX11657.1, AQX11658.1, AQX11659.1, AQX11660.1, AQX11661.1, AQX11662.1, AQX11991.1, AQX11992.1, AQX11993.1, AQX11994.1, AQX11995.1, AQX11996.1, AQX11997.1, AQX11998.1, AQX11999.1, AQX13475.1, AQX13749.1
Mixed, incl. Cytochrome c-like domain, and 4Fe-4S binding domain: AQX10885.1, AQX10886.1, AQX11991.1, AQX11992.1, AQX11993.1, AQX11994.1, AQX11995.1, AQX11996.1, AQX11997.1, AQX11998.1
Respiratory chain, and N-terminal domain of cytochrome oxidase-cbb3, FixP: AQX10885.1, AQX10886.1, AQX11992.1, AQX11994.1, AQX11996.1
Mixed, incl. 4Fe-4S binding domain, and Cytochrome c: AQX11657.1, AQX11658.1, AQX11659.1, AQX11660.1, AQX11661.1
Mixed, incl. Hemerythrin-like, and Nitrogen metabolism: AQX10993.1, AQX10994.1, AQX10995.1, AQX10997.1, AQX10998.1, AQX10999.1, AQX11002.1
Mixed, incl. Glycerophospholipid metabolism, and Tyrosine metabolism: AQX11390.1, kup, AQX11393.1, AQX11394.1, AQX11396.1, AQX11397.1, AQX11638.1, AQX11639.1, AQX11640.1, AQX12323.1, AQX12324.1, AQX14244.1, AQX12325.1, AQX12326.1, AQX14245.1, AQX12346.1, AQX12347.1, AQX12348.1, AQX12349.1, AQX12350.1, BBD35_08335, AQX12450.1, AQX12951.1, AQX13189.1, AQX13199.1, lgt, mscL, AQX13952.1, AQX13953.1, AQX13954.1, AQX13956.1, AQX13957.1, AQX13958.1, AQX13960.1, AQX13961.1, AQX13962.1, AQX13963.1, AQX13964.1, AQX13965.1, AQX14058.1
Mixed, incl. Glycerophospholipid metabolism, and Tyrosine metabolism: AQX11394.1, AQX11638.1, AQX11639.1, AQX11640.1, AQX12323.1, AQX12324.1, AQX14244.1, AQX12325.1, AQX12326.1, AQX14245.1, BBD35_08335, AQX12450.1, AQX12951.1, AQX13189.1, AQX13199.1, AQX13952.1, AQX13953.1, AQX13954.1, AQX13956.1, AQX13957.1, AQX13958.1, AQX13960.1, AQX13961.1, AQX13962.1, AQX13963.1, AQX13964.1, AQX13965.1, AQX14058.1
Glycerophospholipid metabolism, and Sulfur compound catabolic process: AQX11394.1, AQX11638.1, AQX11639.1, AQX11640.1, AQX12323.1, AQX12324.1, AQX14244.1, AQX12325.1, AQX12326.1, AQX14245.1, BBD35_08335, AQX12450.1, AQX13189.1, AQX14058.1
CDP-alcohol phosphatidyltransferase, and Glycerolipid metabolic process: AQX11394.1, AQX11638.1, AQX11639.1, AQX11640.1, BBD35_08335
Mixed, incl. Sulfur compound catabolic process, and Major Facilitator Superfamily: AQX12323.1, AQX12324.1, AQX12325.1, AQX12326.1, AQX14245.1
Mixed, incl. Styrene degradation, and Inositol phosphate metabolism: AQX12951.1, AQX13199.1, AQX13952.1, AQX13953.1, AQX13954.1, AQX13956.1, AQX13957.1, AQX13958.1, AQX13960.1, AQX13961.1, AQX13962.1, AQX13963.1, AQX13964.1, AQX13965.1
Mixed, incl. Inositol phosphate metabolism, and Prohibitin homologues: AQX12951.1, AQX13199.1, AQX13952.1, AQX13953.1, AQX13954.1, AQX13956.1, AQX13957.1
Mixed, incl. Styrene degradation, and Peptidase family M28: AQX13958.1, AQX13960.1, AQX13961.1, AQX13962.1, AQX13963.1, AQX13964.1, AQX13965.1
Mixed, incl. TPM domain, and Potassium ion transport: AQX11390.1, kup, AQX11393.1, AQX11396.1, AQX11397.1, AQX12346.1, AQX12347.1, AQX12348.1, AQX12349.1, AQX12350.1, lgt, mscL
TPM domain, and MamQ/LemA: AQX12346.1, AQX12347.1, AQX12348.1, AQX12349.1, AQX12350.1
Mixed, incl. UspA, and Fumarylacetoacetase-like, C-terminal: AQX11390.1, kup, AQX11393.1, AQX11396.1, AQX11397.1
